UDP-alpha-D-xylose biosynthesis in Pseudonocardia asaccharolytica DSM 44247 = NBRC 16224

Class: Nucleotide-sugar biosynthesis. Proteins placed by automatic annotation (unreviewed entries).

Other members. Genes: rfbB (PA7_00580, A0A511CUJ0)
